Malonyl-CoA biosynthesis in Halomonas campaniensis

Class: Lipid metabolism. Proteins placed by automatic annotation (unreviewed entries).

Sub-pathway: malonyl-CoA from acetyl-CoA
Step 1 of 1: biotin carboxylase (EC 6.3.4.14). Genes: JI62_18415 (A0A246RW31), BDK63_003117 (A0A7W5K5H6)
  N(6)-biotinyl-L-lysyl-[protein] + hydrogencarbonate + ATP = N(6)-carboxybiotinyl-L-lysyl-[protein] + ADP + phosphate + H(+) [RHEA:13501]
Step 1 of 1: acetyl-CoA carboxytransferase (EC 2.1.3.15). Genes: accD (JI62_09685, A0A246S0N6), accA (JI62_03335, A0A2D0AY30), accA (BDK63_001474, A0A7W5PB56), accD (BDK63_002848, A0A7W5PBU3)
  N(6)-carboxybiotinyl-L-lysyl-[protein] + acetyl-CoA = N(6)-biotinyl-L-lysyl-[protein] + malonyl-CoA [RHEA:54728]
